Organism: Mus musculus (translated from human by orthology)
Evidence: text mining, prediction, high-throughput screens or automatic expansion of pathway diagrams; not curated as such by hand

Text-mined or predicted regulation:
1. Stat1 regulates transcription of [this gene product] [PAZAR, DoRothEA confidence D; PMID 17558387]
2. Transcription factors without a cited paper, each regulates transcription of [this gene product]: Cebpa, E2f1, Egr1, Foxa1, Gata2, Gata3, Hnf4a, Prdm14, Sox2, Tfap2c [PAZAR, DoRothEA confidence D]; Ctcf [ENCODE-distal, PAZAR, DoRothEA confidence D]; Ep300, Rad21, Tbp [ENCODE-distal]; Esr1 [ENCODE-proximal, PAZAR, DoRothEA confidence D]; Mitf [ARACNe-GTEx, PAZAR, DoRothEA confidence D]

Target: Cap2
Identifier: Q9CYT6
Protein name: Adenylyl cyclase-associated protein 2